Pathway: Taurine and hypotaurine metabolism - Capsella rubella (pink shepherd's-purse)
KEGG pathway crb00430
Organism: Capsella rubella (pink shepherd's-purse) (Eukaryotes > Plants > Eudicots > Mustard family)
Derived from the reference map by orthology, which does not show that the pathway is active here.
Class: Metabolism > Metabolism of other amino acids

[Reactions]
* L-Cysteate => Taurine. L-Cysteate <=> Taurine + CO2 (R01682, EC 4.1.1.15). Catalysed by glutamate decarboxylase: 17882830, 17886414, 17893083, 17895537.
* Taurine => 5-L-Glutamyl-taurine. (5-L-Glutamyl)-peptide + Taurine <=> Peptide + 5-L-Glutamyl-taurine (R01687, EC 2.3.2.2). Catalysed by gamma-glutamyltranspeptidase / glutathione hydrolase / leukotriene-C4 hydrolase: 17879340, 17880722, 17880852.
* 3-Sulfino-L-alanine => Hypotaurine. 3-Sulfino-L-alanine <=> Hypotaurine + CO2 (R02466, EC 4.1.1.15). Catalysed by glutamate decarboxylase: 17882830, 17886414, 17893083, 17895537.
* Hypotaurine => Taurine. Hypotaurine + NADPH + H+ + Oxygen <=> Taurine + NADP+ + H2O (R12959, EC 1.8.1.-). Catalysed by dimethylaniline monooxygenase (N-oxide forming) / hypotaurine monooxygenase: 17875063, 17899357.

[Compounds on the reference map, across all species]
Pyruvate; Acetyl-CoA; L-Glutamate; 2-Oxoglutarate; Acetate; L-Alanine; Acetaldehyde; Sulfite; L-Cysteine; Acetyl phosphate; Taurine; L-Cysteate; Hypotaurine; Sulfoacetaldehyde; 3-Sulfino-L-alanine; Cysteamine; Taurocyamine; N-Phosphotaurocyamine; Taurocholate; 2-Hydroxyethanesulfonate; 5-L-Glutamyl-taurine; Aminoacetaldehyde; Sulfoacetate; Sulfoacetyl-CoA

[Related pathways]
* Cysteine and methionine metabolism; Cyanoamino acid metabolism; Glutathione metabolism; Pyruvate metabolism; Sulfur metabolism
